Organism: Geotoga petraea. Proteins placed by automatic annotation (unreviewed entries).

Member: ribonucleoside-diphosphate reductase (EC 1.17.4.1). Genes: SAMN04488588_0503 (A0A1G6JE14)
  a 2'-deoxyribonucleoside 5'-diphosphate + [thioredoxin]-disulfide + H2O = a ribonucleoside 5'-diphosphate + [thioredoxin]-dithiol [RHEA:23252]

Pathway: DNA replication (genetic information processing) in Geotoga petraea.
